Pentose phosphate pathway in Solimonas K1W22B-7

Genome GCF_003428335.1 (Gammaproteobacteria); 6 of 8 orthologous groups present.

- Zwf, Glucose-6-phosphate dehydrogenase (COG0364; EC 1.1.1.49): D0B54_RS12160 (WP_117291589.1, 487 aa)
  D-glucose 6-phosphate + NADP(+) = 6-phospho-D-glucono-1,5-lactone + NADPH + H(+)
- Pgl, 6-phosphogluconolactonase (COG0363; EC 3.1.1.31): D0B54_RS12165 (WP_117291590.1, 241 aa)
  6-phospho-D-glucono-1,5-lactone + H2O = 6-phospho-D-gluconate + H(+)
- Rpe, Ribulose-5-phosphate 3-epimerase (COG0036; EC 5.1.3.1): D0B54_RS05945 (WP_117295068.1, 230 aa)
  D-ribulose 5-phosphate = D-xylulose 5-phosphate
- RpiA, Ribose 5-phosphate isomerase A (COG0120; EC 5.3.1.6): D0B54_RS17225 (WP_117292496.1, 220 aa)
  aldehydo-D-ribose 5-phosphate = D-ribulose 5-phosphate
- TktA, Transketolase (COG0021; EC 2.2.1.1): D0B54_RS20685 (WP_117293721.1, 668 aa)
  D-sedoheptulose 7-phosphate + D-glyceraldehyde 3-phosphate = aldehydo-D-ribose 5-phosphate + D-xylulose 5-phosphate
- TalB, Transaldolase (COG0176; EC 2.2.1.2): D0B54_RS08000 (WP_117295110.1, 372 aa)
  D-sedoheptulose 7-phosphate + D-glyceraldehyde 3-phosphate = D-erythrose 4-phosphate + beta-D-fructose 6-phosphate
Not found in this genome: Gnd (COG0362), RpiB (COG0698)
